One subsystem of Gut microbiome atlas model msp_0355, a genome-scale metabolic model of unclassified Bacteroides (metagenomic species pangenome msp_0355): 7 reactions.
The model file names no subsystems; reactions are grouped by the subsystem or pathway that their identifiers have in BiGG, VMH, KEGG or MetaCyc, so a group may be only a fragment of its pathway.

1. L-Asparagine hydro-lyase, EC 4.2.1.65
   L-Asparagine → H2O + L-3-Cyanoalanine  (cytosol)

2. 3-Cyano-L-alanine aminohydrolase, EC 3.5.5.4
   2 H2O + L-3-Cyanoalanine ⇌ NH3 + L-Aspartate  (cytosol)

3. gamma-Amino-gamma-cyanobutanoate aminohydrolase, EC 3.5.5.1
   NH3 + L-Glutamate → 2 H2O + H+ + 4-Amino-4-cyanobutanoic acid  (cytosol)

4. amygdalin beta-glucosidase, EC 3.2.1.117
   H2O + (R)-Amygdalin → D-Glucose + (R)-Prunasin  (cytosol)

5. (R)-Prunasin beta-D-glucohydrolase, EC 3.2.1.118
   H2O + (R)-Prunasin → D-Glucose + Mandelonitrile  (cytosol)

6. alpha-Aminopropiononitrile aminohydrolase, EC 3.5.5.1
   NH3 + Alanine → 2 H2O + H+ + alpha-Aminopropiononitrile  (cytosol)

7. nitrilase, EC 3.5.5.1
   NH3 + L-Alanine → 2 H2O + H+ + alpha-Aminopropiononitrile  (cytosol)

Subsystem: Cyanoamino acid metabolism